A KEGG organism pathway
Organism: Wallemia mellicola (Eukaryotes > Fungi > Basidiomycetes > Wallemiomycetes)
The steps and any description are KEGG's general ones. This genome's genes are matched to them by orthology.
Only part of this genome's gene assignments is listed here.

[Reaction sequence 1 (genes listed for only part of it)]
1) trans,trans-Farnesyl diphosphate => Presqualene diphosphate. 2 trans,trans-Farnesyl diphosphate <=> Diphosphate + Presqualene diphosphate (R00702, EC 2.5.1.21). Catalysed by farnesyl-diphosphate farnesyltransferase: WALSEDRAFT_48978.
2) Presqualene diphosphate => Squalene. Presqualene diphosphate + NADPH + H+ <=> Diphosphate + Squalene + NADP+ (R02872, EC 2.5.1.21). Catalysed by farnesyl-diphosphate farnesyltransferase: WALSEDRAFT_48978.
3) Squalene => (S)-2,3-Epoxysqualene. Squalene + Oxygen + [Reduced NADPH---hemoprotein reductase] <=> (S)-2,3-Epoxysqualene + [Oxidized NADPH---hemoprotein reductase] + H2O (R02874, EC 1.14.14.17). Catalysed by squalene monooxygenase: WALSEDRAFT_39579.
4) (S)-2,3-Epoxysqualene <=> Lanosterol (R03199, EC 5.4.99.7). Catalysed by lanosterol synthase: WALSEDRAFT_14803.
5) Lanosterol => 4,4-Dimethyl-5alpha-cholesta-8,14,24-trien-3beta-ol. Lanosterol + 3 [Reduced NADPH---hemoprotein reductase] + 3 Oxygen <=> 4,4-Dimethyl-5alpha-cholesta-8,14,24-trien-3beta-ol + Formate + 3 [Oxidized NADPH---hemoprotein reductase] + 4 H2O (R05640, EC 1.14.14.154). Catalysed by sterol 14alpha-demethylase: WALSEDRAFT_40560, WALSEDRAFT_59084.
6) 4,4-Dimethyl-5alpha-cholesta-8,14,24-trien-3beta-ol => 14-Demethyllanosterol. 14-Demethyllanosterol + NADP+ <=> 4,4-Dimethyl-5alpha-cholesta-8,14,24-trien-3beta-ol + NADPH + H+ (R05639, EC 1.3.1.70). Catalysed by Delta14-sterol reductase: WALSEDRAFT_52480.
7) 14-Demethyllanosterol => 4alpha-Methylzymosterol-4-carboxylate. 14-Demethyllanosterol + 6 Ferrocytochrome b5 + 3 Oxygen + 6 H+ <=> 4alpha-Methylzymosterol-4-carboxylate + 6 Ferricytochrome b5 + 4 H2O (R07509, EC 1.14.18.9). Catalysed by methylsterol monooxygenase: WALSEDRAFT_53349.
8) 4alpha-Methylzymosterol-4-carboxylate => 3-Keto-4-methylzymosterol. 4alpha-Methylzymosterol-4-carboxylate + NADP+ <=> 3-Keto-4-methylzymosterol + NADPH + H+ + CO2 (R07494, EC 1.1.1.170). Catalysed by sterol-4alpha-carboxylate 3-dehydrogenase (decarboxylating): WALSEDRAFT_38521.
9) 3-Keto-4-methylzymosterol => 4alpha-Methylzymosterol. 3-Keto-4-methylzymosterol + NADPH + H+ <=> 4alpha-Methylzymosterol + NADP+ (R07495, EC 1.1.1.270). Catalysed by 3-keto steroid reductase: WALSEDRAFT_70726.
10) 4alpha-Methylzymosterol => 4alpha-Carboxy-5alpha-cholesta-8,24-dien-3beta-ol. 4alpha-Methylzymosterol + 6 Ferrocytochrome b5 + 3 Oxygen + 6 H+ <=> 4alpha-Carboxy-5alpha-cholesta-8,24-dien-3beta-ol + 6 Ferricytochrome b5 + 4 H2O (R12403, EC 1.14.18.9). Catalysed by methylsterol monooxygenase: WALSEDRAFT_53349.
11) 4alpha-Carboxy-5alpha-cholesta-8,24-dien-3beta-ol => Zymosterone. 4alpha-Carboxy-5alpha-cholesta-8,24-dien-3beta-ol + NADP+ <=> Zymosterone + NADPH + H+ + CO2 (R12404, EC 1.1.1.170). Catalysed by sterol-4alpha-carboxylate 3-dehydrogenase (decarboxylating): WALSEDRAFT_38521.
12) Zymosterone => Zymosterol. Zymosterone + NADPH + H+ <=> Zymosterol + NADP+ (R12405, EC 1.1.1.270). Catalysed by 3-keto steroid reductase: WALSEDRAFT_70726.
13) Zymosterol => Fecosterol. S-Adenosyl-L-methionine + Zymosterol <=> S-Adenosyl-L-homocysteine + Fecosterol (R04427, EC 2.1.1.41). Catalysed by sterol 24-C-methyltransferase: WALSEDRAFT_15798.
14) Fecosterol => Episterol. Reaction R07497.
15) Episterol => 5-Dehydroepisterol. Episterol + 2 Ferrocytochrome b5 + Oxygen + 2 H+ <=> 5-Dehydroepisterol + 2 Ferricytochrome b5 + 2 H2O (R07491, EC 1.14.19.20). Catalysed by Delta7-sterol 5-desaturase: WALSEDRAFT_61115.
16) 5-Dehydroepisterol => Ergosta-5,7,22,24(28)-tetraen-3beta-ol. 5-Dehydroepisterol + NADPH + H+ + Oxygen <=> Ergosta-5,7,22,24(28)-tetraen-3beta-ol + NADP+ + 2 H2O (R07506, EC 1.14.19.41). Catalysed by sterol 22-desaturase: WALSEDRAFT_69870.
17) Ergosta-5,7,22,24(28)-tetraen-3beta-ol => Ergosterol. Ergosterol + NADP+ <=> Ergosta-5,7,22,24(28)-tetraen-3beta-ol + NADPH + H+ (R05641, EC 1.3.1.71). Catalysed by Delta24(24(1))-sterol reductase: sts1 (WALSEDRAFT_61402).
18) Ergosterol => Vitamin D2. Ergosterol + hn <=> Vitamin D2 (R03677). Non-enzymatic.

[Further reactions]
Cycloartenol => 24-Methylidenecycloartanol. Cycloartenol + S-Adenosyl-L-methionine <=> 24-Methylidenecycloartanol + S-Adenosyl-L-homocysteine (R07481, EC 2.1.1.41). Catalysed by sterol 24-C-methyltransferase: WALSEDRAFT_15798.
Obtusifoliol => 4alpha-Methyl-5alpha-ergosta-8,14,24(28)-trien-3beta-ol. Obtusifoliol + 3 [Reduced NADPH---hemoprotein reductase] + 3 Oxygen <=> 4alpha-Methyl-5alpha-ergosta-8,14,24(28)-trien-3beta-ol + Formate + 3 [Oxidized NADPH---hemoprotein reductase] + 4 H2O (R05731, EC 1.14.14.154). Catalysed by sterol 14alpha-demethylase: WALSEDRAFT_40560, WALSEDRAFT_59084.
4alpha-Methyl-5alpha-ergosta-8,14,24(28)-trien-3beta-ol => 4alpha-Methylfecosterol. 4alpha-Methyl-5alpha-ergosta-8,14,24(28)-trien-3beta-ol + NADPH + H+ <=> 4alpha-Methylfecosterol + NADP+ (R07483, EC 1.3.1.70). Catalysed by Delta14-sterol reductase: WALSEDRAFT_52480.
Delta7-Avenasterol => 5-Dehydroavenasterol. Delta7-Avenasterol + 2 Ferrocytochrome b5 + Oxygen + 2 H+ <=> 5-Dehydroavenasterol + 2 Ferricytochrome b5 + 2 H2O (R07486, EC 1.14.19.20). Catalysed by Delta7-sterol 5-desaturase: WALSEDRAFT_61115.
Lathosterol => 7-Dehydrocholesterol. Lathosterol + 2 Ferrocytochrome b5 + Oxygen + 2 H+ <=> 7-Dehydrocholesterol + 2 Ferricytochrome b5 + 2 H2O (R07215, EC 1.14.19.20). Catalysed by Delta7-sterol 5-desaturase: WALSEDRAFT_61115.
Episterol => 5,7,24(28)-Ergostatrienol. Episterol + 2 Ferrocytochrome b5 + Oxygen + 2 H+ <=> 5,7,24(28)-Ergostatrienol + 2 Ferricytochrome b5 + 2 H2O (R07505). Catalysed by Delta7-sterol 5-desaturase: WALSEDRAFT_61115.
Lanosterol => 4,4-Dimethyl-5alpha-cholesta-8,14,24-trien-3beta-ol. Lanosterol + 6 Reduced ferredoxin + 6 H+ + 3 Oxygen <=> 4,4-Dimethyl-5alpha-cholesta-8,14,24-trien-3beta-ol + Formate + 6 Oxidized ferredoxin + 4 H2O (R12323, EC 1.14.15.36). Catalysed by sterol 14alpha-demethylase: WALSEDRAFT_40560, WALSEDRAFT_59084.
Cholesterol <=> Cholesterol ester. Acyl-CoA + Cholesterol <=> CoA + Cholesterol ester (R01461, EC 2.3.1.26). Catalysed by sterol O-acyltransferase: WALSEDRAFT_32831.
Cholesterol ester => Cholesterol. Cholesterol ester + H2O <=> Cholesterol + Fatty acid (R01462, EC 3.1.1.13). Catalysed by lysosomal acid lipase/cholesteryl ester hydrolase: WALSEDRAFT_68895.

The pathway described above: Steroid biosynthesis - Wallemia mellicola
KEGG pathway wse00100
Class: Metabolism > Lipid metabolism
